Insect hormone biosynthesis - Hippocampus comes (tiger tail seahorse)
KEGG pathway hcq00981
Organism: Hippocampus comes (tiger tail seahorse) (Eukaryotes > Animals > Fishes > other Teleostei)
Genes are placed on KEGG's reference pathway by orthology. The organism may not use every step.
Class: Metabolism > Metabolism of terpenoids and polyketides

Reactions:
- 2-trans,6-trans-Farnesal => Farnesoic acid. 2-trans,6-trans-Farnesal + NAD+ + H2O <=> Farnesoic acid + NADH + H+ (R08146, EC 1.2.1.3). Catalysed by aldehyde dehydrogenase (NAD+): 109510584, aldh2 (109521879), aldh16a1 (109530027), aldh3a2b (109532035).
